A KEGG organism pathway
Organism: Fictibacillus enclensis (Prokaryotes > Bacteria > Bacilli > Fictibacillus)
Genes are placed on KEGG's reference pathway by orthology. The organism may not use every step.
Only part of this genome's gene assignments is listed here.

[Reaction sequence 1 (genes listed for only part of it)]
(1) Tetrahydrofolate <=> 5,10-Methylenetetrahydrofolate. 5,10-Methylenetetrahydrofolate + Glycine + H2O <=> Tetrahydrofolate + L-Serine (R00945, EC 2.1.2.1). Catalysed by glycine hydroxymethyltransferase: glyA (QNH15_25105).
(2) 5,10-Methylenetetrahydrofolate <=> 5,10-Methenyltetrahydrofolate. Reaction R01220.
(3) 5,10-Methenyltetrahydrofolate <=> 10-Formyltetrahydrofolate. Reaction R01655.
(4) 10-Formyltetrahydrofolate <=> Tetrahydrofolate. Tetrahydrofolate + Formate + ATP <=> ADP + Orthophosphate + 10-Formyltetrahydrofolate (R00943, EC 6.3.4.3). Catalysed by formate--tetrahydrofolate ligase: QNH15_12385.

[Further reactions]
- Choline => Betaine aldehyde. Choline + Acceptor <=> Betaine aldehyde + Reduced acceptor (R01025, EC 1.1.99.1). Catalysed by choline dehydrogenase: betA (QNH15_01655).
- L-Methionine => S-Adenosyl-L-methionine. Orthophosphate + Diphosphate + S-Adenosyl-L-methionine <=> ATP + L-Methionine + H2O (R00177, EC 2.5.1.6). Catalysed by S-adenosylmethionine synthetase: metK (QNH15_17975).
- 5-Methyltetrahydrofolate <=> Tetrahydrofolate. 5-Methyltetrahydrofolate + L-Homocysteine <=> Tetrahydrofolate + L-Methionine (R00946, EC 2.1.1.13). Catalysed by 5-methyltetrahydrofolate--homocysteine methyltransferase: metH (QNH15_03880).
- Tetrahydrofolate <=> 5,10-Methylenetetrahydrofolate. [Protein]-S8-aminomethyldihydrolipoyllysine + Tetrahydrofolate <=> Dihydrolipoylprotein + 5,10-Methylenetetrahydrofolate + Ammonia (R04125, EC 2.1.2.10). Catalysed by glycine cleavage system T protein (aminomethyltransferase): gcvT (QNH15_15155).
- 5,10-Methenyltetrahydrofolate => Folinic acid. Folinic acid <=> 5,10-Methenyltetrahydrofolate + H2O (R02300, EC 2.1.2.10). Catalysed by glycine cleavage system T protein (aminomethyltransferase): gcvT.
- 5,10-Methenyltetrahydrofolate => Tetrahydrofolate. 5'-Phosphoribosylglycinamide + 5,10-Methenyltetrahydrofolate + H2O <=> 5'-Phosphoribosyl-N-formylglycinamide + Tetrahydrofolate (R04326, EC 2.1.2.2). Catalysed by phosphoribosylglycinamide formyltransferase 1: purN (QNH15_02170).
- 10-Formyltetrahydrofolate => Tetrahydrofolate. 10-Formyltetrahydrofolate + H2O <=> Formate + Tetrahydrofolate (R00944, EC 3.5.1.10). Catalysed by formyltetrahydrofolate deformylase: purU (QNH15_20835).
- 10-Formyltetrahydrofolate <=> Tetrahydrofolate. 10-Formyltetrahydrofolate + 5'-Phosphoribosylglycinamide <=> Tetrahydrofolate + 5'-Phosphoribosyl-N-formylglycinamide (R04325, EC 2.1.2.2). Catalysed by phosphoribosylglycinamide formyltransferase 1: purN.
- 10-Formyltetrahydrofolate <=> Tetrahydrofolate. 10-Formyltetrahydrofolate + 1-(5'-Phosphoribosyl)-5-amino-4-imidazolecarboxamide <=> Tetrahydrofolate + 1-(5'-Phosphoribosyl)-5-formamido-4-imidazolecarboxamide (R04560, EC 2.1.2.3). Catalysed by phosphoribosylaminoimidazolecarboxamide formyltransferase / IMP cyclohydrolase: purH (QNH15_02175).

[Other genes on the map]
- gcvPA (QNH15_15150): glycine cleavage system P protein (glycine dehydrogenase) subunit 1 [K00282; EC 1.4.4.2]
- gcvPB (QNH15_15145): glycine cleavage system P protein (glycine dehydrogenase) subunit 2 [K00283; EC 1.4.4.2]
- lpdA (QNH15_05260): dihydrolipoyl dehydrogenase [K00382; EC 1.8.1.4]
- lpdA (QNH15_10330): dihydrolipoyl dehydrogenase [K00382; EC 1.8.1.4]
- lpdA (QNH15_13675): dihydrolipoyl dehydrogenase [K00382; EC 1.8.1.4]
- lpdA (QNH15_14950): dihydrolipoyl dehydrogenase [K00382; EC 1.8.1.4]
- gcvH (QNH15_20165): glycine cleavage system H protein [K02437]

Name of this pathway: One carbon pool by folate - Fictibacillus enclensis
KEGG pathway fec00670
Class: Metabolism > Metabolism of cofactors and vitamins

[Modules complete in this genome]
- Glycine cleavage system (M00621)
